Pathway: Folate transport and metabolism - Huiozyma naganishii
KEGG pathway kng04981
Organism: Huiozyma naganishii (Eukaryotes > Fungi > Ascomycetes > Saccharomycetes)
The steps and any description are KEGG's general ones. This genome's genes are matched to them by orthology.
Class: Organismal Systems > Digestive system

Genes:
* KNAG0A03010 (KNAG_0A03010): hypothetical protein [K00287; EC 1.5.1.3]
* KNAG0G00770 (KNAG_0G00770): hypothetical protein [K00288; EC 1.5.1.5, 3.5.4.9, 6.3.4.3]
* KNAG0J02370 (KNAG_0J02370): hypothetical protein [K00288; EC 1.5.1.5, 3.5.4.9, 6.3.4.3]
* KNAG0B06970 (KNAG_0B06970): hypothetical protein [K00547; EC 2.1.1.10]
* KNAG0C06470 (KNAG_0C06470): hypothetical protein [K00560; EC 2.1.1.45]
* KNAG0C01850 (KNAG_0C01850): hypothetical protein [K00600; EC 2.1.2.1]
* KNAG0E03250 (KNAG_0E03250): hypothetical protein [K00600; EC 2.1.2.1]
* KNAG0A02940 (KNAG_0A02940): hypothetical protein [K01930; EC 6.3.2.17]
* KNAG0M00150 (KNAG_0M00150): hypothetical protein [K01934; EC 6.3.3.2]
* KNAG0I00990 (KNAG_0I00990): hypothetical protein [K05665; EC 7.6.2.3]
* KNAG0J02730 (KNAG_0J02730): hypothetical protein [K05665; EC 7.6.2.3]
* KNAG0K00170 (KNAG_0K00170): hypothetical protein [K05665; EC 7.6.2.3]
* KNAG0I00530 (KNAG_0I00530): ATP-binding cassette, subfamily G (WHITE), member 2 [K05681]
* KNAG0A02370 (KNAG_0A02370): hypothetical protein [K25004; EC 1.5.1.53]
* KNAG0F02500 (KNAG_0F02500): hypothetical protein [K25004; EC 1.5.1.53]
